Pathway: Glycosphingolipid biosynthesis - ganglio series - Octopus sinensis (East Asian common octopus)
KEGG pathway osn00604
Organism: Octopus sinensis (East Asian common octopus) (Eukaryotes > Animals > other Protostomes > Mollusks)
Derived from the reference map by orthology, which does not show that the pathway is active here.
Class: Metabolism > Glycan biosynthesis and metabolism

[Reactions]
  GA2 => Asialo-GM1. UDP-D-galactose + GA2 <=> UDP + Asialo-GM1 (R05956, EC 2.4.1.62). Catalysed by ganglioside galactosyltransferase: 115224367.
  GM2 => GM1. UDP-D-galactose + GM2 <=> UDP + GM1 (R05941, EC 2.4.1.62). Catalysed by ganglioside galactosyltransferase: 115224367.
  GM1 => GM2. GM1 + H2O <=> GM2 + D-Galactose (R06010, EC 3.2.1.23). Catalysed by beta-galactosidase: 115211652.
  GM2 => GM3. GM2 + H2O <=> GM3 + N-Acetyl-D-galactosamine (R06004, EC 3.2.1.52). Catalysed by hexosaminidase: 115209344, 115210295, 115210554, 115210690, 115219984, 115230409.
  GD2 => GD1b. UDP-D-galactose + GD2 <=> UDP + GD1b (R05948, EC 2.4.1.62). Catalysed by ganglioside galactosyltransferase: 115224367.
  GT2 => GT1c. UDP-D-galactose + GT2 <=> UDP + GT1c (R05953, EC 2.4.1.62). Catalysed by ganglioside galactosyltransferase: 115224367.

[Other genes on the map]
  115220824: acetyl-coenzyme A transporter 1-like [K03372; EC 2.3.1.-]
  115221078: acetyl-coenzyme A transporter 1 [K03372; EC 2.3.1.-]
